Organism: Oryza sativa japonica Nipponbare
Source: RiceCyc 3.0 (computationally predicted pathway/genome database)

Reactions in order:
1. 5-phosphoribosyl 1-pyrophosphate + L-glutamine + H2O => 5-phospho-β-D-ribosyl-amine + diphosphate + L-glutamate (EC 2.4.2.14)
   enzyme: amidophosphoribosyltransferase, encoded by LOC_Os05g35580.1 (LOC_OS05G35580.1), LOC_Os01g65260.1 (LOC_OS01G65260.1), LOC_Os06g15420.1 (LOC_OS06G15420.1)
2. 5-phospho-β-D-ribosyl-amine + ATP + glycine => ADP + phosphate + 5-phospho-ribosyl-glycineamide (EC 6.3.4.13)
   enzyme: catalytic, encoded by LOC_Os08g09210.1 (LOC_OS08G09210.1), LOC_Os12g09540.1 (LOC_OS12G09540.1)
   enzyme: phosphoribosylamine-glycine ligase, encoded by LOC_Os02g40830.1 (LOC_OS02G40830.1)
3. 5-phospho-ribosyl-glycineamide + formate + ATP => phosphate + 5'-phosphoribosyl-N-formylglycineamide + ADP (EC 2.1.2.-)
   no enzyme is linked to this step in the database
4. N10-formyl-THF + 5-phospho-ribosyl-glycineamide => tetrahydrofolate + 5'-phosphoribosyl-N-formylglycineamide (EC 2.1.2.2)
   enzyme: hydroxymethyl-, formyl- and related transferase, encoded by LOC_Os08g39160.1 (LOC_OS08G39160.1), LOC_Os05g18790.1 (LOC_OS05G18790.1)
   follows step 2
5. ATP + 5'-phosphoribosyl-N-formylglycineamide + L-glutamine + H2O => L-glutamate + ADP + phosphate + 5-phosphoribosyl-N-formylglycineamidine (EC 6.3.5.3)
   enzyme: catalytic, encoded by LOC_Os05g01440.1 (LOC_OS05G01440.1), LOC_Os01g66500.1 (LOC_OS01G66500.1)
   follows step 3
6. ATP + 5-phosphoribosyl-N-formylglycineamidine => ADP + phosphate + 5-aminoimidazole ribonucleotide (EC 6.3.3.1)
   enzyme: phosphoribosylformylglycinamidine cyclo-ligase, encoded by LOC_Os03g61600.1 (LOC_OS03G61600.1)
7. 5-aminoimidazole ribonucleotide + ATP + HCO3- => N5-carboxyaminoimidazole ribonucleotide + ADP + phosphate (EC 6.3.4.18)
   no enzyme is linked to this step in the database
8. N5-carboxyaminoimidazole ribonucleotide => 4-carboxyaminoimidazole ribonucleotide (EC 5.4.99.18)
   no enzyme is linked to this step in the database
9. ATP + 4-carboxyaminoimidazole ribonucleotide + L-aspartate => ADP + phosphate + 5'-phosphoribosyl-4-(N-succinocarboxamide)-5-aminoimidazole (EC 6.3.2.6)
   enzyme: phosphoribosylaminoimidazolesuccinocarboxamide synthase, encoded by LOC_Os09g29190.1 (LOC_OS09G29190.1), LOC_Os10g42510.1 (LOC_OS10G42510.1)
10. 5'-phosphoribosyl-4-(N-succinocarboxamide)-5-aminoimidazole => fumarate + AICAR (EC 4.3.2.2)
   enzyme: adenylosuccinate lyase, putative, expressed, encoded by LOC_Os03g19930.1 (LOC_OS03G19930.1)
   enzyme: adenylosuccinate lyase, encoded by LOC_Os03g21950.1 (LOC_OS03G21950.1), LOC_Os03g19280.1 (LOC_OS03G19280.1)
11. N10-formyl-THF + AICAR => tetrahydrofolate + phosphoribosyl-formamido-carboxamide (EC 2.1.2.3)
   enzyme: phosphoribosylaminoimidazolecarboxamide formyltransferase, encoded by LOC_Os08g10570.1 (LOC_OS08G10570.1)
12. phosphoribosyl-formamido-carboxamide => inosine-5'-phosphate + H2O (EC 3.5.4.10)
   enzyme: phosphoribosylaminoimidazolecarboxamide formyltransferase, encoded by LOC_Os08g10570.1 (LOC_OS08G10570.1)
13. L-aspartate + inosine-5'-phosphate + GTP => adenylo-succinate + phosphate + GDP (EC 6.3.4.4)
   enzyme: adenylosuccinate synthase, encoded by LOC_Os03g07840.1 (LOC_OS03G07840.1), LOC_Os03g49220.1 (LOC_OS03G49220.1), LOC_Os05g02820.1 (LOC_OS05G02820.1), LOC_Os04g50204.1 (LOC_OS04G50204.1), LOC_Os04g48010.1 (LOC_OS04G48010.1), LOC_Os04g17660.1 (LOC_OS04G17660.1), LOC_Os03g51900.1 (LOC_OS03G51900.1), LOC_Os03g02440.1 (LOC_OS03G02440.1), LOC_Os02g24270.1 (LOC_OS02G24270.1), LOC_Os02g01220.1 (LOC_OS02G01220.1)
14. adenylo-succinate => fumarate + AMP (EC 4.3.2.2)
   enzyme: adenylosuccinate lyase, putative, expressed, encoded by LOC_Os03g19930.1 (LOC_OS03G19930.1)
   enzyme: adenylosuccinate lyase, encoded by LOC_Os03g21950.1 (LOC_OS03G21950.1), LOC_Os03g19280.1 (LOC_OS03G19280.1)
15. AMP + ATP => 2 ADP (EC 2.7.4.3)
   enzyme: adenylate kinase, encoded by LOC_Os08g19140.1 (LOC_OS08G19140.1), LOC_Os08g02540.1 (LOC_OS08G02540.1), LOC_Os08g01770.1 (LOC_OS08G01770.1), LOC_Os07g43170.1 (LOC_OS07G43170.1), LOC_Os06g10200.1 (LOC_OS06G10200.1), LOC_Os06g02000.1 (LOC_OS06G02000.1), LOC_Os04g57540.1 (LOC_OS04G57540.1), LOC_Os04g01530.1 (LOC_OS04G01530.1), LOC_Os03g03820.1 (LOC_OS03G03820.1), LOC_Os02g53790.1 (LOC_OS02G53790.1), LOC_Os12g13380.1 (LOC_OS12G13380.1), LOC_Os11g20790.1 (LOC_OS11G20790.1)
16. ADP + a reduced glutaredoxin 1 => dADP + an oxidized glutaredoxin 1 + H2O (EC 1.17.4.1)
   no enzyme is linked to this step in the database
17. ADP + a reduced thioredoxin => dADP + a thioredoxin disulfide + H2O (EC 1.17.4.1)
   no enzyme is linked to this step in the database
   follows step 15
18. dADP + ATP => dATP + ADP (EC 2.7.4.6)
   enzyme: nucleoside-diphosphate kinase, encoded by LOC_Os10g41410.1 (LOC_OS10G41410.1), LOC_Os07g30970.1 (LOC_OS07G30970.1), LOC_Os05g51700.1 (LOC_OS05G51700.1), LOC_Os12g36194.1 (LOC_OS12G36194.1)
   enzyme: retrotransposon protein, putative, unclassified, encoded by LOC_Os09g04980.1 (LOC_OS09G04980.1), LOC_Os10g22130.1 (LOC_OS10G22130.1)
   enzyme: nucleoside diphosphate kinase, putative, expressed, encoded by LOC_Os02g35700.1 (LOC_OS02G35700.1)
   follows step 16
19. H2O + NAD+ + inosine-5'-phosphate => xanthosine-5-phosphate + NADH (EC 1.1.1.205)
   enzyme: IMP dehydrogenase, encoded by LOC_Os03g56800.1 (LOC_OS03G56800.1), LOC_Os12g07190.1 (LOC_OS12G07190.1), LOC_Os11g30350.1 (LOC_OS11G30350.1), LOC_Os11g06930.1 (LOC_OS11G06930.1), LOC_Os07g42440.1 (LOC_OS07G42440.1), LOC_Os01g73040.1 (LOC_OS01G73040.1), LOC_Os01g69900.1 (LOC_OS01G69900.1)
   follows step 12
20. ammonia + xanthosine-5-phosphate + ATP => AMP + diphosphate + GMP (EC 6.3.4.1)
   enzyme: GMP synthase (glutamine-hydrolyzing), encoded by LOC_Os09g25610.1 (LOC_OS09G25610.1), LOC_Os08g23730.1 (LOC_OS08G23730.1), LOC_Os02g47850.1 (LOC_OS02G47850.1), LOC_Os02g08270.1 (LOC_OS02G08270.1)
21. xanthosine-5-phosphate + H2O + L-glutamine + ATP => L-glutamate + GMP + diphosphate + AMP (EC 6.3.5.2)
   enzyme: anthranilate synthase, encoded by LOC_Os08g23730.1 (LOC_OS08G23730.1)
   enzyme: GMP synthase (glutamine-hydrolyzing), encoded by LOC_Os09g25610.1 (LOC_OS09G25610.1), LOC_Os02g47850.1 (LOC_OS02G47850.1), LOC_Os02g08270.1 (LOC_OS02G08270.1)
   enzyme: glutamine amidotransferase subunit pdxT, putative, expressed, encoded by LOC_Os02g03740.1 (LOC_OS02G03740.1)
   follows step 19
22. GMP + ATP => GDP + ADP (EC 2.7.4.8)
   enzyme: guanylate kinase, encoded by LOC_Os03g20460.1 (LOC_OS03G20460.1)
   follows step 20
23. GDP + a reduced glutaredoxin 1 => dGDP + an oxidized glutaredoxin 1 + H2O (EC 1.17.4.1)
   no enzyme is linked to this step in the database
24. GDP + a reduced thioredoxin => dGDP + a thioredoxin disulfide + H2O (EC 1.17.4.1)
   no enzyme is linked to this step in the database
   follows step 22
25. dGDP + ATP => dGTP + ADP (EC 2.7.4.6)
   enzyme: nucleoside-diphosphate kinase, encoded by LOC_Os10g41410.1 (LOC_OS10G41410.1), LOC_Os07g30970.1 (LOC_OS07G30970.1), LOC_Os05g51700.1 (LOC_OS05G51700.1), LOC_Os12g36194.1 (LOC_OS12G36194.1)
   enzyme: retrotransposon protein, putative, unclassified, encoded by LOC_Os09g04980.1 (LOC_OS09G04980.1), LOC_Os10g22130.1 (LOC_OS10G22130.1)
   enzyme: nucleoside diphosphate kinase, putative, expressed, encoded by LOC_Os02g35700.1 (LOC_OS02G35700.1)
   follows step 23
26. GDP + ATP => GTP + ADP (EC 2.7.4.6)
   enzyme: retrotransposon protein, putative, unclassified, encoded by LOC_Os09g04980.1 (LOC_OS09G04980.1), LOC_Os10g22130.1 (LOC_OS10G22130.1)
   enzyme: nucleoside diphosphate kinase, putative, expressed, encoded by LOC_Os02g35700.1 (LOC_OS02G35700.1)
   follows step 22
27. GTP + reduced flavodoxin => dGTP + oxidized flavodoxin + H2O (EC 1.1.98.6)
   no enzyme is linked to this step in the database
28. ATP + reduced flavodoxin => dATP + oxidized flavodoxin + H2O (EC 1.1.98.6)
   no enzyme is linked to this step in the database

Genes (63): LOC_Os05g35580.1, LOC_Os01g65260.1, LOC_Os06g15420.1, LOC_Os08g09210.1, LOC_Os02g40830.1, LOC_Os12g09540.1, LOC_Os08g39160.1, LOC_Os05g18790.1, LOC_Os05g01440.1, LOC_Os01g66500.1, LOC_Os03g61600.1, LOC_Os09g29190.1, LOC_Os10g42510.1, LOC_Os03g19930.1, LOC_Os03g21950.1, LOC_Os03g19280.1, LOC_Os08g10570.1, LOC_Os03g07840.1, LOC_Os03g49220.1, LOC_Os05g02820.1, LOC_Os04g50204.1, LOC_Os04g48010.1, LOC_Os04g17660.1, LOC_Os03g51900.1, LOC_Os03g02440.1, LOC_Os02g24270.1, LOC_Os02g01220.1, LOC_Os08g19140.1, LOC_Os08g02540.1, LOC_Os08g01770.1, LOC_Os07g43170.1, LOC_Os06g10200.1, LOC_Os06g02000.1, LOC_Os04g57540.1, LOC_Os04g01530.1, LOC_Os03g03820.1, LOC_Os02g53790.1, LOC_Os12g13380.1, LOC_Os11g20790.1, LOC_Os10g41410.1, LOC_Os09g04980.1, LOC_Os07g30970.1, LOC_Os05g51700.1, LOC_Os02g35700.1, LOC_Os12g36194.1, LOC_Os10g22130.1, LOC_Os03g56800.1, LOC_Os12g07190.1, LOC_Os11g30350.1, LOC_Os11g06930.1, LOC_Os07g42440.1, LOC_Os01g73040.1, LOC_Os01g69900.1, LOC_Os09g25610.1, LOC_Os08g23730.1, LOC_Os02g47850.1, LOC_Os02g08270.1, LOC_Os02g03740.1, LOC_Os03g20460.1, LOC_Os06g03720.1, LOC_Os06g07210.1, LOC_Os06g14620.1, LOC_Os02g56100.1

This is the pathway purine nucleotides de novo biosynthesis I

Identifier: DENOVOPURINE2-PWY
Synonyms: purine 
biosynthesis
Pathway class: Purine Nucleotide Biosynthesis
Linked pathways: 5-aminoimidazole ribonucleotide -> thiamine biosynthesis
Expected taxonomic range: Bacteria
Evidence: computational
